# Vesicle trafficking > endocytic trafficking > Retromer-mediated protein recycling > Retromer complex

Organism: Asparagus officinalis
Source: MapMan bin assignment (PLAZA 5.0)

Vesicle trafficking > endocytic trafficking > Retromer-mediated protein recycling > Retromer complex > component VPS35 (3):
- evm.TU.AsparagusV1_03.977.V1.1
- evm.TU.AsparagusV1_07.2351.V1.1
- evm.TU.AsparagusV1_09.668.V1.1

Vesicle trafficking > endocytic trafficking > Retromer-mediated protein recycling > Retromer complex > component VPS29 (2):
- evm.TU.AsparagusV1_03.115.V1.1
- evm.TU.AsparagusV1_08.2405.V1.1

Vesicle trafficking > endocytic trafficking > Retromer-mediated protein recycling > Retromer complex > component VPS26 (3):
evm.TU.AsparagusV1_01.3356.V1.1, evm.TU.AsparagusV1_01.748.V1.1, evm.TU.AsparagusV1_07.1970.V1.1

Vesicle trafficking > endocytic trafficking > Retromer-mediated protein recycling > Retromer complex > component VPS26c (1):
evm.TU.AsparagusV1_01.3071.V1.1

Identifier: 22.4.2.1
Parent bin: Vesicle trafficking > endocytic trafficking > Retromer-mediated protein recycling
Child terms with annotated genes: Vesicle trafficking > endocytic trafficking > Retromer-mediated protein recycling > Retromer complex > component VPS35 (3); Vesicle trafficking > endocytic trafficking > Retromer-mediated protein recycling > Retromer complex > component VPS29 (2); Vesicle trafficking > endocytic trafficking > Retromer-mediated protein recycling > Retromer complex > component VPS26 (3); Vesicle trafficking > endocytic trafficking > Retromer-mediated protein recycling > Retromer complex > component VPS26c (1)
